A KEGG organism pathway
Organism: Mycetomoellerius zeteki (Eukaryotes > Animals > Insects > Hymenoptera)
Derived from the reference map by orthology, which does not show that the pathway is active here.
Only part of this genome's gene assignments is listed here.

Genes
- Sptr (108722112): sepiapterin reductase [K00072; EC 1.1.1.153]
- Dhpr (108731074): dihydropteridine reductase [K00357; EC 1.5.1.34]
- ple (108731254): tyrosine 3-monooxygenase [K00501; EC 1.14.16.2]
- Pi3K92E (108731320): phosphatidylinositol-4,5-bisphosphate 3-kinase catalytic subunit alpha/beta/delta [K00922; EC 2.7.1.153]
- 108730987: proprotein convertase subtilisin/kexin type 1 [K01359; EC 3.4.21.93]
- Ddc (108721479): aromatic-L-amino-acid/L-tryptophan decarboxylase [K01593; EC 4.1.1.28, 4.1.1.105]
- 108721499: aromatic-L-amino-acid/L-tryptophan decarboxylase [K01593; EC 4.1.1.28, 4.1.1.105]
- purple (108722424): 6-pyruvoyltetrahydropterin/6-carboxytetrahydropterin synthase [K01737; EC 4.2.3.12, 4.1.2.50]
- Pi3K21B (108722299): phosphoinositide-3-kinase regulatory subunit alpha/beta/delta [K02649]
- 108725037: glycogen synthase kinase-3 beta isoform X1 [K03083; EC 2.7.11.26]
- Hsc70-4 (108723949): heat shock 70kDa protein 1/6/8 [K03283]
- 108725559: heat shock 70kDa protein 1/6/8 [K03283]
- Hsp90 (108726595): molecular chaperone HtpG [K04079]
- ETHR (108721309): growth hormone secretagogue receptor [K04284]
- Ggamma1 (108725131): guanine nucleotide-binding protein G(I)/G(S)/G(O) subunit gamma-12 [K04347]
- Dsor1 (108728917): mitogen-activated protein kinase kinase 1 [K04368; EC 2.7.12.2]
- rl (108724095): (RefSeq) mitogen-activated protein kinase 1 [K04371; EC 2.7.11.24]
- crc (108723790): (RefSeq) activating transcription factor of chaperone isoform X1 [K04374]
- hop (108724533): Janus kinase 2 [K04447; EC 2.7.10.2]
- Jra (108728405): (RefSeq) transcription factor AP-1 [K04448]
- Akt (108722059): RAC serine/threonine-protein kinase [K04456; EC 2.7.11.1]
- 108727213: CREB-binding protein isoform X1 [K04498; EC 2.3.1.48]
- Med (108722565): mothers against decapentaplegic homolog 4 [K04501]
- Gbeta13F (108728989): guanine nucleotide-binding protein G(I)/G(S)/G(T) subunit beta-1 [K04536]
- Gbeta5 (108730197): guanine nucleotide-binding protein subunit beta-5 [K04539]
- Ggamma30A (108721776): guanine nucleotide-binding protein G(I)/G(S)/G(O) subunit gamma-13 [K04547]
- Dh44-R1 (108726725): corticotropin releasing hormone receptor 1 [K04578]
- Galphai (108723216): guanine nucleotide-binding protein G(i) subunit alpha [K04630]
- Galphas (108729645): guanine nucleotide-binding protein G(s) subunit alpha [K04632]
- Galphaq (108728706): guanine nucleotide-binding protein G(q) subunit alpha [K04634]
- Ca-alpha1D (108724954): voltage-dependent calcium channel L type alpha-1D [K04851]
- Ca-alpha1T (108724730): voltage-dependent calcium channel T type alpha-1G [K04854]
- slo (108724661): potassium large conductance calcium-activated channel subfamily M alpha member 1 [K04936]
- trp (108720464): transient receptor potential cation channel subfamily C member 4 [K04967]
- Trpgamma (108727391): transient receptor potential cation channel subfamily C member 4 [K04967]
- 108724510: gamma-aminobutyric acid receptor subunit alpha [K05175]
- Lcch3 (108724512): gamma-aminobutyric acid receptor subunit beta [K05181]
- Rdl (108731231): gamma-aminobutyric acid receptor subunit beta [K05181]
- GluRIB (108731230): glutamate receptor 3 [K05199]
- Nmdar1 (108726635): glutamate receptor ionotropic, NMDA 1 [K05208]
- Nmdar2 (108725650): glutamate receptor ionotropic, NMDA 2B [K05210]
- 108722226: glutamate receptor ionotropic, NMDA 3A [K05213]
- 108731012: arginine vasopressin [K05242]
- 108722318: 1-phosphatidylinositol 4,5-bisphosphate phosphodiesterase [K05858; EC 3.1.4.11]
- CrebB (108724252): (RefSeq) cyclic AMP-responsive element-binding protein 1 isoform X1 [K05870]
- HDAC1 (108723157): (RefSeq) histone deacetylase Rpd3 isoform X1 [K06067; EC 3.5.1.98]
- 108724056: histone deacetylase Rpd3 [K06067; EC 3.5.1.98]
- Hsl (108720615): hormone-sensitive lipase [K07188; EC 3.1.1.79]
- 108729961: sterol regulatory element-binding protein 2 isoform X1 [K07197]
- Tor (108728905): serine/threonine-protein kinase mTOR [K07203; EC 2.7.11.1]
- 108723385: tubulin beta chain [K07375]
- 108723386: tubulin beta chain [K07375]
- 108723401: tubulin beta-1 chain [K07375]
- 108724466: tubulin beta chain [K07375]
- Adcy2 (108730119): adenylate cyclase 2 [K08042; EC 4.6.1.1]
- Ac3 (108731300): adenylate cyclase 3 [K08043; EC 4.6.1.1]
- 108722120: adenylate cyclase 5 [K08045; EC 4.6.1.1]
- Adcy8 (108724001): adenylate cyclase 8 [K08048; EC 4.6.1.1]
- Ac13E (108723621): adenylate cyclase 9 [K08049; EC 4.6.1.1]
- kar (108729737): MFS transporter, MCT family, solute carrier family 16 (monocarboxylic acid transporters), member 10 [K08187]
- Hr38 (108724775): (RefSeq) nuclear receptor subfamily 4 group A member 2 [K08558]
- CrebA (108725287): (RefSeq) cyclic AMP response element-binding protein A [K09048]
- 108726893: cyclic AMP response element-binding protein A [K09048]
- 108725900: GATA-binding factor A isoform X1 [K09183]
- 108727063: LOW QUALITY PROTEIN: homeobox protein Nkx-2.4 [K09342]
- Lim3 (108721509): (RefSeq) LIM/homeobox protein Lhx3 [K09374]
- 108728971: LOW QUALITY PROTEIN: forkhead box protein D3 [K09405]
- CycD (108729912): G1/S-specific cyclin-D2 [K10151]
- Stat92E (108730956): (RefSeq) signal transducer and activator of transcription 5B [K11224]
- 108721557: LOW QUALITY PROTEIN: nuclear receptor coactivator 3 [K11255]
- 108720726: 17beta-estradiol 17-dehydrogenase / 3alpha(17beta)-hydroxysteroid dehydrogenase (NAD+) / 3-oxoacyl-[acyl-carrier protein] reductase alpha subunit [K13370; EC 1.1.1.62, 1.1.1.239]
- Duox (108720823): dual oxidase [K13411; EC 1.6.3.1, 1.11.1.-]
- put (108730852): activin receptor type-2B [K13596; EC 2.7.11.30]
- 108730148: scavenger receptor class B member 1 [K13885]
- MED1 (108720825): mediator of RNA polymerase II transcription subunit 1 [K15144]
- MED14 (108730461): mediator of RNA polymerase II transcription subunit 14 [K15156]
- chico (108720799): insulin receptor substrate 1 [K16172]
- bmm (108726651): patatin-like phospholipase domain-containing protein 2 [K16816; EC 3.1.1.3]
- Gp150 (108722600): insulin-like growth factor-binding protein complex acid labile subunit [K17256]
- 108731852: insulin-like growth factor-binding protein complex acid labile subunit [K17256]
- 108723551: GATA-binding factor C isoform X1 [K17894]
- 108726435: transcription factor SOX-9 [K18435]
- Actbeta (108724579): inhibin beta B chain [K22687]
- Smox (108722720): mothers against decapentaplegic homolog 3 [K23605]

Name of this pathway: map04900 - Mycetomoellerius zeteki
KEGG pathway mzt04900
